Organism: Solanum lycopersicum

Receptors in cell-cell communication lists:
1. K4BNZ9: listed by PlantPhoneDB; from orthologs

Ligand: K4BXU9